A KEGG organism pathway
Organism: Streptomyces galilaeus (Prokaryotes > Bacteria > Actinomycetota > Streptomyces)
Derived from the reference map by orthology, which does not show that the pathway is active here.

Interactions and regulation (reference wiring, genes placed by orthology)
* Key: -> activation, -| inhibition, => induced expression, =| repressed expression, --- binding, -+- dissociation, ..> indirect effect, -/- lost interaction, ... state change.
* Orthophosphate is linked to the complex of CP966_17060 [pstB] + pstA + pstC + pstS/CP966_16290 [pstS] (relation type not given)
* Teichoic acid is linked to the complex of CP966_31100 [tagH]/CP966_14255 [tagH] + CP966_31095 [tagG]/CP966_14250 [tagG] (relation type not given)
* Alkanesulfonate is linked to the complex of CP966_12340 [ssuB]/CP966_28545 [ssuB] + CP966_12335 [ssuC]/CP966_28540 [ssuC] + CP966_12330 [ssuA]/CP966_28550 [ssuA] (relation type not given)
* Oleandomycin is linked to the complex of CP966_10150 [oleC4] + CP966_10155 [oleC5] (relation type not given)
* Spermidine/Putrescine is linked to the complex of CP966_26445 [potA] + CP966_26450 [potB] + CP966_26455 [potC] + CP966_26440 [potD] (relation type not given)
* Thiamine is linked to the complex of CP966_26330 [thiQ] + CP966_26325 [thiP] + CP966_26320 [thiB] (relation type not given)
* Fe3+ is linked to the complex of CP966_11255 [afuC] + CP966_11250 [afuB] + CP966_11245 [afuA] (relation type not given)
* Molybdate is linked to the complex of CP966_05175 [modC] + modB + modA (relation type not given)
* L-Glutamate is linked to the complex of CP966_27010 [gluA]/CP966_29495 [gluA] + CP966_26995 [gluD] + CP966_27000 [gluC] + CP966_27005 [gluB] (relation type not given)
* Maltose/Maltodextrin is linked to ugpC/CP966_07070 [msmX] (relation type not given)
* Betaine/Choline/L-Proline is linked to the complex of CP966_06500 [proV]/CP966_22510 [proV] + CP966_06495 [proW]/CP966_22515 [proW] + CP966_22520 [proX] (relation type not given)
* Betaine/Choline/L-Proline is linked to the complex of CP966_28320 [opuA]/CP966_13965 [opuA] + CP966_28325 [opuBD] group (CP966_28325 [opuBD], CP966_28330 [opuBD], CP966_13960 [opuBD], CP966_13970 [opuBD], CP966_14690 [opuBD], CP966_14695 [opuBD]) + CP966_28360 [opuC]/CP966_13975 [opuC]/CP966_14700 [opuC] (relation type not given)
* Galactose oligosaccharide/Cyclomaltodextrin/Maltodextrin is linked to the complex of ugpC/CP966_07070 [msmX] + CP966_10035 [ganQ] + CP966_10040 [ganP] + CP966_10050 [cycB] (relation type not given)
* L-Valine/L-Leucine/L-Isoleucine is linked to the complex of CP966_08835 [livF]/CP966_33105 [livF] + CP966_08830 [livG]/CP966_33110 [livG] + CP966_08825 [livM]/CP966_33120 [livM] + CP966_08820 [livH]/CP966_33115 [livH] + CP966_16015 [livK]/CP966_08815 [livK] (relation type not given)
* Melibiose/Raffinose/Isomaltotriose is linked to the complex of ugpC/CP966_07070 [msmX] + CP966_05140 [msmG]/CP966_28090 [msmG]/CP966_34895 [msmG] + CP966_05145 [msmF]/CP966_34890 [msmF]/CP966_28085 [msmF] + CP966_05150 [msmE]/CP966_28080 [msmE]/CP966_34885 [msmE] (relation type not given)
* Mannitol/D-Sorbitol is linked to ugpC/CP966_07070 [msmX] (relation type not given)
* D-Methionine is linked to the complex of CP966_06195 [metN] + CP966_06190 [metI] + CP966_06185 [metQ] (relation type not given)
* Urea is linked to the complex of urtE + urtD + urtC + urtB + urtA/CP966_01070 [urtA] (relation type not given)
* Sucrose/Maltose/alpha,alpha-Trehalose is linked to the complex of CP966_08375 [aglE]/CP966_14185 [aglE] + ugpC/CP966_07070 [msmX] + CP966_08365 [aglG]/CP966_14195 [aglG] + CP966_08370 [aglF]/CP966_14190 [aglF] (relation type not given)
* Aldotetraouronic acid is linked to the complex of CP966_26520 [lplC]/CP966_27975 [lplC] + CP966_26515 [lplB]/CP966_27970 [lplB] + CP966_26510 [lplA]/CP966_27980 [lplA] (relation type not given)
* Oligopeptide is linked to the complex of CP966_23790 [oppF] + CP966_23785 [oppD] + CP966_23780 [oppC] + CP966_23775 [oppB] + CP966_23770 [oppA] (relation type not given)
* alpha,alpha-Trehalose/Maltose is linked to CP966_08385 [thuE] (relation type not given)
* N-Acetyl-D-glucosamine is linked to the complex of CP966_28025 [ngcG] + CP966_28020 [ngcF] + ngcE (relation type not given)
* Cellobiose is linked to the complex of ugpC/CP966_07070 [msmX] + CP966_30605 [cebG]/CP966_13375 [cebG] + CP966_30610 [cebF]/CP966_13370 [cebF] + CP966_30615 [cebE]/CP966_13365 [cebE] (relation type not given)
* alpha-1,5-L-Arabinobiose/alpha-1,5-L-Arabinotriose/alpha-1,5-L-Arabinotetraose is linked to ugpC/CP966_07070 [msmX] (relation type not given)
* Chitobiose is linked to the complex of CP966_24335 [dasC] + CP966_24330 [dasB] + CP966_32075 [dasA]/CP966_24325 [dasA] + ugpC/CP966_07070 [msmX] (relation type not given)
* Coelichelin/Fe-enterobactin is linked to the complex of CP966_13275 [desE] group (CP966_13275 [desE], CP966_23075 [fagD], CP966_12745 [fagD], CP966_00695 [fagD]) + CP966_00710 [fepD] group (CP966_00710 [fepD], CP966_07510 [fepD], CP966_12740 [fepD], CP966_23070 [fepD]) + CP966_00700 [fepC]/CP966_07500 [fepC]/CP966_12730 [fepC] + CP966_00705 [fepG] group (CP966_00705 [fepG], CP966_07505 [fepG], CP966_12735 [fepG], CP966_23065 [fepG]) (relation type not given)
* D-Glucose/D-Mannose is linked to ugpC/CP966_07070 [msmX] (relation type not given)
* Adenosine/Inosine/Uridine is linked to the complex of CP966_22795 [bmpA]/CP966_22800 [bmpA] + CP966_22815 [nupC] + CP966_22805 [nupA] + CP966_22810 [nupB] (relation type not given)
* Zinc cation is linked to the complex of CP966_11525 [znuC] + CP966_11530 [znuB] + CP966_11520 [znuA] (relation type not given)
* D-Xylose is linked to the complex of CP966_28040 [xylG] + CP966_28045 [xylH] + CP966_28035 [xylF]/CP966_19475 [xylF]/CP966_00440 [xylF] (relation type not given)
* AI-2/D-Ribose/D-Xylose is linked to the complex of CP966_30145 [rbsA]/CP966_13015 [rbsA] + CP966_30150 [rbsC] + CP966_30155 [rbsB]/CP966_13020 [rbsB] (relation type not given)
* D-Galactofuranose is linked to the complex of CP966_10890 [ytfQ] + CP966_10885 [ytfR] + yjfF/CP966_10880 [ytfT] (relation type not given)
* Cobalt ion is linked to the complex of cbiQ + CP966_15110 [cbiM] + CP966_15120 [cbiO] (relation type not given)
* Nickel is linked to the complex of cbiQ + CP966_15110 [cbiM] + CP966_15120 [cbiO] (relation type not given)
* Biotin is linked to CP966_12320 [bioY] (relation type not given)
* D-Rhamnose is linked to the complex of CP966_32460 [rhaT] + CP966_32470 [rhaQ] + CP966_32465 [rhaP] + rhaS (relation type not given)
* Biotin is linked to the complex of CP966_10500 [ecfT] + CP966_12320 [bioY] (relation type not given)

Genes
* CP966_12330: ABC transporter substrate-binding protein [K15553]
* CP966_28550: aliphatic sulfonate ABC transporter substrate-binding protein [K15553]
* CP966_12335: ABC transporter permease [K15554]
* CP966_28540: ABC transporter permease [K15554]
* CP966_12340: ABC transporter ATP-binding protein [K15555; EC 7.6.2.14]
* CP966_28545: ABC transporter ATP-binding protein [K15555; EC 7.6.2.14]
* modA (CP966_05165): molybdate ABC transporter substrate-binding protein [K02020]
* modB (CP966_05170): molybdate ABC transporter permease subunit [K02018]
* CP966_05175: ABC transporter ATP-binding protein [K02017; EC 7.3.2.5]
* CP966_11245: iron ABC transporter substrate-binding protein [K02012]
* CP966_11250: iron ABC transporter permease [K02011]
* CP966_11255: ABC transporter ATP-binding protein [K02010; EC 7.2.2.7]
* CP966_26320: thiamine ABC transporter substrate-binding protein [K02064]
* CP966_26325: iron ABC transporter permease [K02063]
* CP966_26330: ABC transporter ATP-binding protein [K02062; EC 7.6.2.15]
* CP966_26440: spermidine/putrescine ABC transporter substrate-binding protein [K11069]
* CP966_26455: ABC transporter permease [K11070]
* CP966_26450: ABC transporter permease [K11071]
* CP966_26445: ABC transporter ATP-binding protein [K11072; EC 7.6.2.11]
* CP966_06495: ABC transporter permease subunit [K02001]
* CP966_22520: glycine/betaine ABC transporter substrate-binding protein [K02002]
* CP966_22515: ABC transporter permease subunit [K02001]
* CP966_06500: glycine betaine/L-proline ABC transporter ATP-binding protein [K02000; EC 7.6.2.9]
* CP966_22510: ATP-binding cassette domain-containing protein [K02000; EC 7.6.2.9]
* CP966_28360: ABC transporter substrate-binding protein [K05845]
* CP966_13975: glycine betaine ABC transporter substrate-binding protein [K05845]
* CP966_14700: ABC transporter substrate-binding protein [K05845]
* CP966_28325: ABC transporter permease subunit [K05846]
* CP966_28330: ABC transporter permease [K05846]
* CP966_13960: ABC transporter permease [K05846]
* CP966_13970: ABC transporter permease [K05846]
* CP966_14690: ABC transporter permease [K05846]
* CP966_14695: ABC transporter permease [K05846]
* CP966_28320: ATP-binding cassette domain-containing protein [K05847; EC 7.6.2.9]
* CP966_13965: ATP-binding cassette domain-containing protein [K05847; EC 7.6.2.9]
* CP966_07070: ABC transporter ATP-binding protein [K10112; EC 7.5.2.-]
* ugpC (CP966_16555): sn-glycerol-3-phosphate ABC transporter ATP-binding protein UgpC [K10112; EC 7.5.2.-]
* CP966_10050: extracellular solute-binding protein [K15770]
* CP966_10040: sugar ABC transporter permease [K15771]
* CP966_10035: sugar ABC transporter permease [K15772]
* CP966_05150: extracellular solute-binding protein [K10117]
* CP966_28080: carbohydrate ABC transporter substrate-binding protein [K10117]
* CP966_34885: carbohydrate ABC transporter substrate-binding protein [K10117]
* CP966_05145: sugar ABC transporter permease [K10118]
* CP966_34890: sugar ABC transporter permease [K10118]
* CP966_28085: sugar ABC transporter permease [K10118]
* CP966_05140: carbohydrate ABC transporter permease [K10119]
* CP966_28090: carbohydrate ABC transporter permease [K10119]
* CP966_34895: carbohydrate ABC transporter permease [K10119]
* CP966_08375: carbohydrate ABC transporter substrate-binding protein [K10232]
* CP966_14185: carbohydrate ABC transporter substrate-binding protein [K10232]
* CP966_08370: sugar ABC transporter permease [K10233]
* CP966_14190: sugar ABC transporter permease [K10233]
* CP966_08365: carbohydrate ABC transporter permease [K10234]
* CP966_14195: carbohydrate ABC transporter permease [K10234]
* CP966_26510: extracellular solute-binding protein [K17318]
* CP966_27980: extracellular solute-binding protein [K17318]
* CP966_26515: sugar ABC transporter permease [K17319]
* CP966_27970: sugar ABC transporter permease [K17319]
* CP966_26520: carbohydrate ABC transporter permease [K17320]
* CP966_27975: carbohydrate ABC transporter permease [K17320]
* CP966_08385: ABC transporter substrate-binding protein [K10236]
* ngcE (CP966_28015): carbohydrate ABC transporter, N-acetylglucosamine/diacetylchitobiose-binding protein [K10200]
* CP966_28020: sugar ABC transporter permease [K10201]
* CP966_28025: carbohydrate ABC transporter permease [K10202]
* CP966_30615: extracellular solute-binding protein [K10240]
* CP966_13365: extracellular solute-binding protein [K10240]
* CP966_30610: sugar ABC transporter permease [K10241]
* CP966_13370: sugar ABC transporter permease [K10241]
* CP966_30605: carbohydrate ABC transporter permease [K10242]
* CP966_13375: carbohydrate ABC transporter permease [K10242]
* CP966_32075: extracellular solute-binding protein [K17329]
* CP966_24325: extracellular solute-binding protein [K17329]
* CP966_24330: sugar ABC transporter permease [K17330]
* CP966_24335: carbohydrate ABC transporter permease [K17331]
* CP966_10925: sugar ABC transporter substrate-binding protein [K10546]
* CP966_10985: sugar ABC transporter substrate-binding protein [K10546]
* CP966_10935: sugar ABC transporter permease [K10547]
* CP966_10930: sugar ABC transporter ATP-binding protein [K10548; EC 7.5.2.-]
* CP966_22795: BMP family ABC transporter substrate-binding protein [K07335]
* CP966_22800: BMP family ABC transporter substrate-binding protein [K07335]
* CP966_22810: ABC transporter permease [K23535]
* CP966_22815: ABC transporter permease [K23536]
* CP966_22805: ABC transporter ATP-binding protein [K23537]
* CP966_30155: sugar ABC transporter substrate-binding protein [K10439]
* CP966_13020: transporter [K10439]
* CP966_30150: ABC transporter permease [K10440]
* CP966_30145: sugar ABC transporter ATP-binding protein [K10441; EC 7.5.2.7]
* CP966_13015: sugar ABC transporter ATP-binding protein [K10441; EC 7.5.2.7]
* CP966_13030: D-ribose pyranase [K06726; EC 5.4.99.62]
* CP966_10890: ABC transporter substrate-binding protein [K23508]
* yjfF (CP966_10875): sugar ABC transporter permease YjfF [K23509]
* CP966_10880: ABC transporter permease [K23509]
* CP966_10885: sugar ABC transporter ATP-binding protein [K10820; EC 7.5.2.9]
* CP966_28035: sugar ABC transporter substrate-binding protein [K10543]
* CP966_19475: sugar ABC transporter substrate-binding protein [K10543]
* CP966_00440: sugar ABC transporter substrate-binding protein [K10543]
* CP966_28045: sugar ABC transporter permease [K10544]
* CP966_28040: sugar ABC transporter ATP-binding protein [K10545; EC 7.5.2.10]
* rhaS (CP966_32475): rhamnose ABC transporter substrate-binding protein [K10559]
* CP966_32465: ABC transporter permease [K10560]
* CP966_32470: ABC transporter permease [K10561]
* CP966_32460: sugar ABC transporter ATP-binding protein [K10562; EC 7.5.2.-]
* CP966_16290: hypothetical protein [K02040]
* pstS (CP966_17045): phosphate ABC transporter substrate-binding protein PstS [K02040]
* pstC (CP966_17050): phosphate ABC transporter permease subunit PstC [K02037]
* pstA (CP966_17055): phosphate ABC transporter permease PstA [K02038]
* CP966_17060: phosphate ABC transporter ATP-binding protein [K02036; EC 7.3.2.1]
* CP966_27005: glutamate ABC transporter substrate-binding protein [K10005]
* CP966_27000: amino acid ABC transporter permease [K10006]
* CP966_26995: amino acid ABC transporter permease [K10007]
* CP966_27010: amino acid ABC transporter ATP-binding protein [K10008; EC 7.4.2.1]
* CP966_29495: amino acid ABC transporter ATP-binding protein [K10008; EC 7.4.2.1]
* CP966_16015: hypothetical protein [K01999]
* CP966_08815: branched-chain amino acid ABC transporter substrate-binding protein [K01999]
* CP966_08820: branched-chain amino acid ABC transporter permease [K01997]
* CP966_33115: branched-chain amino acid ABC transporter permease [K01997]
* CP966_08825: branched-chain amino acid ABC transporter permease [K01998]
* CP966_33120: branched-chain amino acid ABC transporter permease [K01998]
* CP966_08830: ABC transporter ATP-binding protein [K01995]
* CP966_33110: ABC transporter ATP-binding protein [K01995]
* CP966_08835: ABC transporter ATP-binding protein [K01996]
* CP966_33105: ABC transporter ATP-binding protein [K01996]
* CP966_06185: ABC transporter substrate-binding protein [K02073]
* CP966_06190: ABC transporter permease [K02072]
* CP966_06195: ATP-binding cassette domain-containing protein [K02071]
* CP966_01070: hypothetical protein [K11959]
* urtA (CP966_01075): urea ABC transporter substrate-binding protein [K11959]
* urtB (CP966_01080): urea ABC transporter permease subunit UrtB [K11960]
* urtC (CP966_01090): urea ABC transporter permease subunit UrtC [K11961]
* urtD (CP966_01095): urea ABC transporter ATP-binding protein UrtD [K11962]
* urtE (CP966_01100): urea ABC transporter ATP-binding subunit UrtE [K11963]
* CP966_23770: ABC transporter substrate-binding protein [K15580]
* CP966_23775: ABC transporter permease [K15581]
* CP966_23780: ABC transporter permease [K15582]
* CP966_23785: ABC transporter ATP-binding protein [K15583]
* CP966_23790: dipeptide ABC transporter ATP-binding protein [K10823]
* CP966_13275: ABC transporter substrate-binding protein [K25287]
* CP966_23075: iron-siderophore ABC transporter substrate-binding protein [K25286]
* CP966_12745: iron-siderophore ABC transporter substrate-binding protein [K25286]
* CP966_00695: iron-siderophore ABC transporter substrate-binding protein [K25286]
* CP966_00710: iron ABC transporter permease [K23186]
* CP966_07510: iron ABC transporter permease [K23186]
* CP966_12740: iron ABC transporter permease [K23186]
* CP966_23070: iron ABC transporter permease [K23186]
* CP966_00705: iron ABC transporter permease [K23187]
* CP966_07505: hypothetical protein [K23187]
* CP966_12735: iron ABC transporter permease [K23187]
* CP966_23065: iron ABC transporter permease [K23187]
* CP966_00700: ABC transporter ATP-binding protein [K23188; EC 7.2.2.17, 7.2.2.-]
* CP966_07500: ABC transporter ATP-binding protein [K23188; EC 7.2.2.17, 7.2.2.-]
* CP966_12730: ABC transporter ATP-binding protein [K23188; EC 7.2.2.17, 7.2.2.-]
* CP966_11520: zinc ABC transporter substrate-binding protein [K09815]
* CP966_11530: metal ABC transporter permease [K09816]
* CP966_11525: metal ABC transporter ATP-binding protein [K09817; EC 7.2.2.20]
* CP966_15110: cobalt ABC transporter permease [K02007]
* cbiQ (CP966_15115): cobalt ECF transporter T component CbiQ [K02008]
* CP966_15120: ABC transporter ATP-binding protein [K02006]
* CP966_12320: biotin transporter BioY [K03523]
* CP966_10500: energy-coupling factor transporter transmembrane protein EcfT [K16785]
* CP966_31095: ABC transporter permease [K09692]
* CP966_14250: ABC transporter permease [K09692]
* CP966_31100: ABC transporter ATP-binding protein [K09693; EC 7.5.2.4]
* CP966_14255: ABC transporter ATP-binding protein [K09693; EC 7.5.2.4]
* CP966_10155: ABC transporter permease [K18233]
* CP966_10150: ATP-binding cassette domain-containing protein [K18232]
* CP966_14145: ABC transporter permease [K09811]
* ftsE (CP966_14150): cell division ATP-binding protein FtsE [K09812]
* CP966_11315: ABC transporter ATP-binding protein [K18887]
* CP966_11320: ABC transporter ATP-binding protein [K18888]
* cydD (CP966_17960): thiol reductant ABC exporter subunit CydD [K16014]
* CP966_00225: ABC transporter ATP-binding protein [K18230]

This pathway is ABC transporters - Streptomyces galilaeus.
KEGG pathway sgal02010
Class: Environmental Information Processing > Membrane transport
